Organism: Saccharopolyspora rhizosphaerae. Proteins placed by automatic annotation (unreviewed entries).

Sub-pathway: XMP from IMP
Step 1 of 1: IMP dehydrogenase (EC 1.1.1.205). Genes: guaB (EIL87_24710, A0A3R8QX32)
  IMP + NAD(+) + H2O = XMP + NADH + H(+) [RHEA:11708]

Pathway: XMP biosynthesis via de novo pathway (purine metabolism) in Saccharopolyspora rhizosphaerae.
